Organism: Brevibacillus nitrificans. Proteins placed by automatic annotation (unreviewed entries).

Sub-pathway: 2-amino-4-hydroxy-6-hydroxymethyl-7,8-dihydropteridine diphosphate from 7,8-dihydroneopterin triphosphate
Step 3 of 4: dihydroneopterin aldolase (EC 4.1.2.25). Genes: folB (EDM59_30625, A0A3M8CSK0)
  7,8-dihydroneopterin = 6-hydroxymethyl-7,8-dihydropterin + glycolaldehyde [RHEA:10540]
Step 4 of 4: 2-amino-4-hydroxy-6-hydroxymethyldihydropteridine diphosphokinase (EC 2.7.6.3). Genes: folK (EDM59_30630, A0A3M8CPX4)
  6-hydroxymethyl-7,8-dihydropterin + ATP = (7,8-dihydropterin-6-yl)methyl diphosphate + AMP + H(+) [RHEA:11412]

Sub-pathway: 7,8-dihydrofolate from 2-amino-4-hydroxy-6-hydroxymethyl-7,8-dihydropteridine diphosphate and 4-aminobenzoate
Step 1 of 2: dihydropteroate synthase (EC 2.5.1.15). Genes: folP (EDM59_30620, A0A3M8CQ80)
  (7,8-dihydropterin-6-yl)methyl diphosphate + 4-aminobenzoate = 7,8-dihydropteroate + diphosphate [RHEA:19949]

Sub-pathway: 5,6,7,8-tetrahydrofolate from 7,8-dihydrofolate
Step 1 of 1: dihydrofolate reductase (EC 1.5.1.3). Genes: EDM59_24040 (A0A3M8CXC8)
  (6S)-5,6,7,8-tetrahydrofolate + NADP(+) = 7,8-dihydrofolate + NADPH + H(+) [RHEA:15009]

Pathway: tetrahydrofolate biosynthesis (cofactor biosynthesis) in Brevibacillus nitrificans.
